A KEGG organism pathway
Organism: Saccharopolyspora erythraea (Prokaryotes > Bacteria > Actinomycetota > Saccharopolyspora)
The steps and any description are KEGG's general ones. This genome's genes are matched to them by orthology.

[Reactions]
L-Methionine => S-Adenosyl-L-methionine. Orthophosphate + Diphosphate + S-Adenosyl-L-methionine <=> ATP + L-Methionine + H2O (R00177, EC 2.5.1.6). Catalysed by S-adenosylmethionine synthetase: metK (SACE_2103), metK (SACE_3900).
cis-beta-D-Glucosyl-2-hydroxycinnamate => cis-2-Hydroxycinnamate. cis-beta-D-Glucosyl-2-hydroxycinnamate + H2O <=> cis-2-Hydroxycinnamate + D-Glucose (R04998, EC 3.2.1.21). Catalysed by beta-glucosidase: eryBI (SACE_0732), celD (SACE_6502), bglSf (SACE_1284); beta-glucosidase: bglB2 (SACE_5452), bglC3 (SACE_1247), bglA (SACE_4101).

Name of this pathway: Biosynthesis of various plant secondary metabolites - Saccharopolyspora erythraea
KEGG pathway sen00999
Class: Metabolism > Biosynthesis of other secondary metabolites
